L-glutamate biosynthesis via GLT pathway in Catenaria anguillulae PL171

Class: Amino-acid biosynthesis. Proteins placed by automatic annotation (unreviewed entries).

Sub-pathway: L-glutamate from 2-oxoglutarate and L-glutamine (NAD(+) route)
Step 1 of 1: glutamate synthase (NADH) (EC 1.4.1.14). Genes: BCR44DRAFT_1444394 (A0A1Y2H9B2)
  2 L-glutamate + NAD(+) = L-glutamine + 2-oxoglutarate + NADH + H(+) [RHEA:13753]
